Pentose phosphate pathway in Treponema phagedenis 4A
Subsystem of EMBL GEMs Treponema phagedenis 4A, a genome-scale metabolic model of Treponema phagedenis 4A. It holds 9 reactions and 10 genes.
The model file names no subsystems; reactions are grouped by the subsystem or pathway that their identifiers have in BiGG, VMH, KEGG or MetaCyc, so a group may be only a fragment of its pathway.

1. 2-dehydro-3-deoxy-phosphogluconate aldolase, EC 4.1.2.55
   2-Dehydro-3-deoxy-D-gluconate 6-phosphate → Glyceraldehyde 3-phosphate + Pyruvate  (cytosol)
   Genes: WP_024751765.1

2. Transketolase, EC 2.2.1.1
   Alpha-D-Ribose 5-phosphate + D-Xylulose 5-phosphate ⇌ Glyceraldehyde 3-phosphate + Sedoheptulose 7-phosphate  (cytosol)
   Genes: WP_024753205.1 or (FUT79_RS13280 [WP_024753033_1] and FUT79_RS13285 [WP_081718782_1])

3. Transketolase, EC 2.2.1.1
   D-Erythrose 4-phosphate + D-Xylulose 5-phosphate ⇌ D-Fructose 6-phosphate + Glyceraldehyde 3-phosphate  (cytosol)
   Genes: WP_024753205.1 or (FUT79_RS13280 [WP_024753033_1] and FUT79_RS13285 [WP_081718782_1])

4. Phosphofructokinase (s7p), EC 2.7.1.11
   ATP + Sedoheptulose 7-phosphate → ADP + H+ + Sedoheptulose 1,7-bisphosphate  (cytosol)
   Genes: WP_002699549.1

5. Sedoheptulose 1,7-bisphosphate D-glyceraldehyde-3-phosphate-lyase, EC 4.1.2.13
   Sedoheptulose 1,7-bisphosphate ⇌ Dihydroxyacetone phosphate + D-Erythrose 4-phosphate  (cytosol)
   Genes: WP_024752288.1

6. Glucose 6 phosphate isomerase, EC 5.3.1.9
   D-Glucose 6-phosphate ⇌ Beta D glucose 6 phosphate  (cytosol)
   Genes: FUT79_RS02500 [WP_024752069_1]

7. Phosphogluconate dehydrogenase, EC 1.1.1.44
   6-Phospho-D-gluconate + NADP+ → CO2 + NADPH + D-Ribulose 5-phosphate  (cytosol)
   Genes: WP_024751877.1

8. Ribulose 5-phosphate 3-epimerase, EC 5.1.3.1
   D-Ribulose 5-phosphate ⇌ D-Xylulose 5-phosphate  (cytosol)
   Genes: rpe [WP_002701199_1]

9. Ribose-5-phosphate isomerase, EC 5.3.1.6
   Alpha-D-Ribose 5-phosphate ⇌ D-Ribulose 5-phosphate  (cytosol)
   Genes: rpiA [WP_002698489_1]